Organism: Winkia neuii UMB0125, genome GCF_002860645.2 (Actinomycetota); 2 of 8 orthologous groups of one pathway present.

- UbiE, Ubiquinone/menaquinone biosynthesis C-methylase UbiE/MenG (COG2226): CYJ20_RS08235 (WP_004807349.1, 261 aa), CYJ20_RS09495 (WP_040315416.1, 265 aa), CYJ20_RS10230 (WP_176744634.1, 248 aa)
- BirA2, Biotin-protein ligase (COG0340; EC 6.3.4.15): CYJ20_RS07135 (WP_004807628.1, 237 aa)
Not found in this genome: CypX (COG2124), BioW (COG1424), BioF (COG0156), BioA (COG0161), BioD (COG0132), BioB (COG0502)

Pathway or system: Biotin biosynthesis.
